EMBL GEMs Devosia insulae DS 56: Inorganic Ion Transport and Metabolism
Organism: Devosia insulae DS 56
48 reactions and 39 genes.
The model file names no subsystems; reactions are grouped by the subsystem or pathway that their identifiers have in BiGG, VMH, KEGG or MetaCyc, so a group may be only a fragment of its pathway.

- Arsenate + 2 Reduced glutathione -> Arsenite + Oxidized glutathione + H2O in the cytosol. Arsenate reductase (EC 1.20.4.1), no gene assigned.
- Calcium [cytosol] + H+ [periplasm] -> H+ [cytosol] + Calcium [periplasm]. Calcium (Ca+2) transport out via proton antiport (periplasm), encoded by WP_069909960.1.
- H+ [cytosol] + 2 Chloride [periplasm] -> 2 Chloride [cytosol] + H+ [periplasm]. Chloride transport out via proton antiport (2:1) (periplasm), no gene assigned.
- Reduced FMN + Isethionic acid + O2 -> FMN + Glycolaldehyde + H+ + H2O + Sulfite in the cytosol. FMNH2-dependent monooxygenase (EC 1.14.14.5), encoded by WP_069908633.1.
- Reduced FMN + Methanesulfonate + O2 -> Formaldehyde + FMN + H+ + H2O + Sulfite in the cytosol. FMNH2-dependent monooxygenase (methanesulfonate) (EC 1.14.14.5), encoded by WP_069908633.1.
- Ethanesulfonate + Reduced FMN + O2 -> Acetaldehyde + FMN + H+ + H2O + Sulfite in the cytosol. FMNH2-dependent monooxygenase (ethanesulfonate), encoded by WP_069908633.1.
- Butanesulfonate + Reduced FMN + O2 -> Butanal + FMN + H+ + H2O + Sulfite in the cytosol. FMNH2-dependent monooxygenase (butanesulfonate) (EC 1.14.14.5), encoded by WP_069908633.1.
- ATP [cytosol] + H2O [cytosol] + Fe3+ [periplasm] -> ADP [cytosol] + Fe3+ [cytosol] + H+ [cytosol] + Phosphate [cytosol]. Iron (III) transport via ABC system (periplasm to cytoplasm) (EC 3.6.3.30), encoded by (WP_069908669.1 and WP_069908670.1 and WP_084645733.1) or (WP_069908670.1 and WP_084645624.1 and WP_084645733.1).
- ATP [cytosol] + H2O [cytosol] + Fe-enterobactin [periplasm] -> ADP [cytosol] + Fe-enterobactin [cytosol] + H+ [cytosol] + Phosphate [cytosol]. Fe-enterobactin transport via ABC system (periplasm) (EC 3.6.3.34), no gene assigned.
- FADH2 + 2 Fe-enterobactin -> 2 Enterochelin + FAD + 2 Fe2+ + 2 H+ in the cytosol. Fe-enterobactin reduction (Fe(III)-unloading), no gene assigned.
- Enterochelin + UDPglucose -> H+ + UDP + Enterobactin monoglycosylated in the cytosol. Glycosyl transferase, no gene assigned.
- UDPglucose + Enterobactin monoglycosylated -> H+ + UDP + Salmochelin-S4 in the cytosol. Glycosyl transferase, no gene assigned.
- Fe2+ [cytosol] + H+ [periplasm] -> H+ [cytosol] + Fe2+ [periplasm]. Iron (Fe+2) transport out via proton antiport (periplasm), encoded by WP_069910282.1.
- ATP [cytosol] + H2O [cytosol] + Fe2+ [periplasm] -> ADP [cytosol] + Fe2+ [cytosol] + H+ [cytosol] + Phosphate [cytosol]. Iron (II) transport via ABC system (periplasm), encoded by WP_069910143.1 or WP_069911384.1.
- Fe2+ [periplasm] -> Fe2+ [cytosol]. Iron (+2) transport in via permease (no H+), encoded by WP_069907613.1.
- ATP [cytosol] + H2O [cytosol] + Hg2+ [cytosol] -> ADP [cytosol] + H+ [cytosol] + Phosphate [cytosol] + Hg2+ [periplasm]. Mercury (Hg+2) ABC transporter (periplasm), encoded by WP_069911293.1.
- Hg2+ [cytosol] + H+ [periplasm] -> H+ [cytosol] + Hg2+ [periplasm]. Mercury (Hg+2) transport out via proton antiport (periplasm), encoded by WP_069910282.1.
- Magnesium [periplasm] -> Magnesium [cytosol]. Magnesium (+2) transport in via diffusion, encoded by WP_069908859.1.
- ATP [cytosol] + H2O [cytosol] + Magnesium [periplasm] -> ADP [cytosol] + H+ [cytosol] + Magnesium [cytosol] + Phosphate [cytosol]. Magnesium (Mg+2) ABC transporter (ubtake, periplasm) (EC 3.6.3.2), encoded by WP_069910622.1 or WP_069912102.1.
- ATP [cytosol] + H2O [cytosol] + Molybdate [periplasm] -> ADP [cytosol] + H+ [cytosol] + Molybdate [cytosol] + Phosphate [cytosol]. Molybdate transport via ABC system (periplasm) (EC 3.6.3.29), encoded by (WP_069911258.1 and WP_069911371.1 and WP_069912215.1) or (WP_069911257.1 and WP_069911258.1 and WP_069911371.1 and WP_069912215.1) or (WP_069911257.1 and WP_069911258.1 and WP_069911371.1 and WP_069912357.1) or (WP_069911258.1 and WP_069911371.1 and WP_069912215.1 and WP_084646468.1) or (WP_069911258.1 and WP_069911371.1 and WP_069912357.1 and WP_084646468.1) or (WP_069912215.1 and WP_084646466.1 and WP_084646467.1 and WP_084646468.1).
- Sodium [cytosol] + 2 H+ [periplasm] -> 2 H+ [cytosol] + Sodium [periplasm]. Sodium proton antiporter (H:NA is 2) (periplasm), encoded by WP_069909770.1.
- Sodium [cytosol] + H+ [periplasm] -> H+ [cytosol] + Sodium [periplasm]. Sodium transport out via proton antiport (cytoplasm to periplasm), encoded by WP_069907616.1 or WP_069909960.1 or WP_069911892.1.
- Ammonium [periplasm] <-> Ammonium [cytosol]. Ammonia reversible transport (periplasm), encoded by WP_069908797.1 (can also be spontaneous).
- O2 [periplasm] <-> O2 [cytosol]. O2 transport via diffusion (periplasm), spontaneous (no gene).
- H+ [periplasm] + Phosphate [periplasm] <-> H+ [cytosol] + Phosphate [cytosol]. Phosphate reversible transport via symport (periplasm), encoded by WP_069908550.1.
- H+ [periplasm] + Salmochelin-S4 [periplasm] -> H+ [cytosol] + Salmochelin-S4 [extracellular space]. Salmochelin S4 transport secretion periplasm, no gene assigned.
- ATP [cytosol] + H2O [cytosol] + Sulfate [periplasm] -> ADP [cytosol] + H+ [cytosol] + Phosphate [cytosol] + Sulfate [cytosol]. Sulfate transport via ABC system (periplasm) (EC 3.6.3.25), encoded by (WP_069911258.1 and WP_069911371.1 and WP_069912215.1) or (WP_069911257.1 and WP_069911258.1 and WP_069911371.1 and WP_069912215.1) or (WP_069911257.1 and WP_069911258.1 and WP_069911371.1 and WP_069912357.1) or (WP_069911258.1 and WP_069911371.1 and WP_069912215.1 and WP_084646468.1) or (WP_069911258.1 and WP_069911371.1 and WP_069912357.1 and WP_084646468.1) or (WP_069912215.1 and WP_084646466.1 and WP_084646467.1 and WP_084646468.1).
- ATP [cytosol] + H2O [cytosol] + Thiosulfate [periplasm] -> ADP [cytosol] + H+ [cytosol] + Phosphate [cytosol] + Thiosulfate [cytosol]. Thiosulfate transport via ABC system (periplasm) (EC 3.6.3.25), encoded by (WP_069911258.1 and WP_069911371.1 and WP_069912215.1) or (WP_069911257.1 and WP_069911258.1 and WP_069911371.1 and WP_069912215.1) or (WP_069911257.1 and WP_069911258.1 and WP_069911371.1 and WP_069912357.1) or (WP_069911258.1 and WP_069911371.1 and WP_069912215.1 and WP_084646468.1) or (WP_069911258.1 and WP_069911371.1 and WP_069912357.1 and WP_084646468.1) or (WP_069912215.1 and WP_084646466.1 and WP_084646467.1 and WP_084646468.1).
- ATP [cytosol] + Cadmium [cytosol] + H2O [cytosol] -> ADP [cytosol] + H+ [cytosol] + Phosphate [cytosol] + Cadmium [periplasm]. Cadmium (Cd+2) ABC transporter (periplasm) (EC 3.6.3.46), encoded by WP_069911293.1.
- Cadmium [periplasm] -> Cadmium [cytosol]. Cadmium (+2) transport in via permease (no H+), encoded by WP_069907613.1.
- Cadmium [cytosol] + H+ [periplasm] -> H+ [cytosol] + Cadmium [periplasm]. Cadmium (Cd+2) transport out via proton antiport (periplasm), encoded by WP_069908599.1 or WP_069910282.1.
- ATP [cytosol] + Co2+ [cytosol] + H2O [cytosol] -> ADP [cytosol] + H+ [cytosol] + Phosphate [cytosol] + Co2+ [periplasm]. Cobalt (Co+2) ABC transporter (periplasm), encoded by WP_069911293.1.
- Co2+ [periplasm] -> Co2+ [cytosol]. Cobalt transport in via permease (no H+), encoded by WP_069907613.1 or WP_069908859.1.
- Co2+ [cytosol] + H+ [periplasm] -> H+ [cytosol] + Co2+ [periplasm]. Cobalt (Co+2) transport out via proton antiport (periplasm), encoded by WP_069908599.1 or WP_069910282.1.
- ATP [cytosol] + Cu2+ [cytosol] + H2O [cytosol] -> ADP [cytosol] + H+ [cytosol] + Phosphate [cytosol] + Cu2+ [periplasm]. Copper (Cu+2) ABC transporter (periplasm) (EC 3.6.3.4), encoded by WP_069910381.1 or WP_069911293.1.
- Cu2+ [periplasm] -> Cu2+ [cytosol]. Copper transport in via permease (no H+), encoded by WP_069907613.1.
- ATP [cytosol] + H2O [cytosol] + Potassium [periplasm] -> ADP [cytosol] + H+ [cytosol] + Potassium [cytosol] + Phosphate [cytosol]. Potassium ABC transporter (periplasm) (EC 3.6.3.12), encoded by WP_069912163.1 and WP_069912164.1 and WP_069912165.1.
- Potassium [cytosol] + H+ [periplasm] -> H+ [cytosol] + Potassium [periplasm]. Potassium transport out via proton antiport (periplasm), encoded by WP_069907616.1 or WP_069909383.1 or WP_069909960.1 or WP_069911892.1 or WP_069912488.1 or WP_069912495.1.
- H+ [periplasm] + Potassium [periplasm] -> H+ [cytosol] + Potassium [cytosol]. Potassium transport in via proton symport (periplasm), encoded by WP_069911804.1.
- Mn2+ [cytosol] + H+ [periplasm] -> H+ [cytosol] + Mn2+ [periplasm]. Manganese (Mn+2) transport out via proton antiport (periplasm), encoded by WP_069908599.1 or WP_069910282.1.
- Mn2+ [periplasm] -> Mn2+ [cytosol]. Manganese transport in via permease (no H+), encoded by WP_069907613.1.
- ATP [cytosol] + H2O [cytosol] + Nickel [cytosol] -> ADP [cytosol] + H+ [cytosol] + Phosphate [cytosol] + Nickel [periplasm]. Nickle (Ni+2) ABC transporter (periplasm) (EC 3.6.3.24), encoded by WP_069911293.1.
- Nickel [periplasm] -> Nickel [cytosol]. Nickel (+2) transport in via permease (no H+), encoded by WP_069908859.1.
- Nickel [cytosol] + H+ [periplasm] -> H+ [cytosol] + Nickel [periplasm]. Nickle (Ni+2) transport out via proton antiport (periplasm), encoded by WP_069908599.1 or WP_069910282.1.
- ATP [cytosol] + H2O [cytosol] + Zinc [cytosol] -> ADP [cytosol] + H+ [cytosol] + Phosphate [cytosol] + Zinc [periplasm]. Zinc (Zn+2) ABC transporter, efflux (periplasm) (EC 3.6.3.5), encoded by WP_069911293.1.
- Zinc [periplasm] -> Zinc [cytosol]. Zinc transport in via permease (no H+), encoded by WP_069907613.1.
- Zinc [cytosol] + H+ [periplasm] -> H+ [cytosol] + Zinc [periplasm]. Zinc (Zn+2) transport out via proton antiport (periplasm), encoded by WP_069908599.1 or WP_069910282.1.
- ATP [cytosol] + H2O [cytosol] + Zinc [periplasm] -> ADP [cytosol] + H+ [cytosol] + Phosphate [cytosol] + Zinc [cytosol]. Zinc (Zn+2) transport via ABC system (periplasm) (EC 3.6.3.5), encoded by WP_069911934.1 and WP_069911935.1 and WP_084646419.1.